Organism: Glaesserella parasuis SH0165, genome GCF_000021885.1 (Gammaproteobacteria); 9 of 11 orthologous groups of one pathway present.

- Cdd, Cytidine deaminase (COG0295; EC 3.5.4.5): HAPS_RS07365 (WP_010786422.1, 297 aa)
- SsnA, Cytosine deaminase (COG0402; EC 3.5.4.1): HAPS_RS08075 (WP_010786502.1, 328 aa)
- Upp, Uracil phosphoribosyltransferase (COG0035; EC 2.4.2.9): HAPS_RS04940 (WP_015939573.1, 208 aa)
- Udk, Uridine kinase (COG0572; EC 2.7.1.48): HAPS_RS03390 (WP_010786629.1, 217 aa)
- NrdB, Ribonucleotide reductase beta subunit (COG0208; EC 1.17.4.1): HAPS_RS06505 (WP_005713418.1, 325 aa)
- NrdA, Ribonucleotide reductase alpha subunit (COG0209; EC 1.17.4.1): HAPS_RS06510 (WP_005713415.1, 569 aa)
- Tdk, Thymidine kinase (COG1435; EC 2.7.1.21): HAPS_RS00895 (WP_005713859.1, 192 aa)
- Udp, Uridine phosphorylase (COG2820; EC 2.4.2.3): HAPS_RS09530 (WP_015940002.1, 255 aa)
- URH1, Pyrimidine-specific ribonucleoside hydrolase (COG1957; EC 3.2.2.8): HAPS_RS05925 (WP_021109894.1, 147 aa)
Not found in this genome: PyrR (COG2065), DeoA (COG0213)

Pathway or system: Pyrimidine salvage.
